Pathway: Nitrotoluene degradation - Glycomyces sp. TRM65418
KEGG pathway gly00633
Organism: Glycomyces sp. TRM65418 (Prokaryotes > Bacteria > Actinomycetota > Glycomyces)
The steps and any description are KEGG's general ones. This genome's genes are matched to them by orthology.
Class: Metabolism > Xenobiotics biodegradation and metabolism

[Reactions]
* Trinitrotoluene => 4-Hydroxylamino-2,6-dinitrotoluene. Trinitrotoluene + 2 NADPH + 2 H+ <=> 4-Hydroxylamino-2,6-dinitrotoluene + 2 NADP+ + H2O (R08014, EC 1.-.-.-). Catalysed by N-ethylmaleimide reductase: K3N28_13440.
* Trinitrotoluene => 4-Hydroxylamino-2,6-dinitrotoluene. Trinitrotoluene + 2 NADH + 2 H+ <=> 4-Hydroxylamino-2,6-dinitrotoluene + 2 NAD+ + H2O (R08017, EC 1.-.-.-). Catalysed by N-ethylmaleimide reductase: K3N28_13440.
* Trinitrotoluene => 2-Hydroxylamino-4,6-dinitrotoluene. Trinitrotoluene + 2 NADH + 2 H+ <=> 2-Hydroxylamino-4,6-dinitrotoluene + 2 NAD+ + H2O (R08042, EC 1.-.-.-). Catalysed by N-ethylmaleimide reductase: K3N28_13440.
